Lipid metabolism > fatty acid biosynthesis > mitochondrial fatty acid synthase (mtFAS) system > malonyl-CoA:ACP transacylase (MCAT)
Erigeron canadensis, MapMan bin assignment (PLAZA 5.0)

Identifier: 5.1.5.4
Parent bin: Lipid metabolism > fatty acid biosynthesis > mitochondrial fatty acid synthase (mtFAS) system

Genes assigned to this bin (1):
- ECA248G3413
